Glutathione metabolism in Massilia eburnea

Class: Sulfur metabolism. Proteins placed by automatic annotation (unreviewed entries).

Member: glutathione gamma-glutamate hydrolase (EC 3.4.19.13); gamma-glutamyltransferase (EC 2.3.2.2). Genes: ggt (GM658_17860, A0A6L6QLB0)
  glutathione + H2O = L-cysteinylglycine + L-glutamate [RHEA:28807]
  an N-terminal (5-L-glutamyl)-[peptide] + an alpha-amino acid = 5-L-glutamyl amino acid + an N-terminal L-alpha-aminoacyl-[peptide] [RHEA:23904]
  an S-substituted glutathione + H2O = an S-substituted L-cysteinylglycine + L-glutamate [RHEA:59468]
Member: glutathione gamma-glutamate hydrolase (EC 3.4.19.13); gamma-glutamyltransferase (EC 2.3.2.2). Genes: ggt (GM658_08660, A0A6L6QEK0)
  an S-substituted glutathione + H2O = an S-substituted L-cysteinylglycine + L-glutamate [RHEA:59468]
  glutathione + H2O = L-cysteinylglycine + L-glutamate [RHEA:28807]
  an N-terminal (5-L-glutamyl)-[peptide] + an alpha-amino acid = 5-L-glutamyl amino acid + an N-terminal L-alpha-aminoacyl-[peptide] [RHEA:23904]
